Purine nucleoside salvage in Rhizopogon vinicolor AM-OR11-026

Class: Purine metabolism. Proteins placed by automatic annotation (unreviewed entries).

Other members. Genes: K503DRAFT_541549 (A0A1B7MKS8)
